KBase model GCF_001578105.1: Lipopolysaccharide Biosynthesis / Recycling
Organism: Martelella sp. AD-3
10 reactions.
The model file names no subsystems; reactions are grouped by the subsystem or pathway that their identifiers have in BiGG, VMH, KEGG or MetaCyc, so a group may be only a fragment of its pathway.

- ATP + heptosyl-heptosyl-kdo2-lipidA -> ADP + 4 H+ + phospho-heptosyl-heptosyl-kdo2-lipidA in the cytosol. LPS heptose kinase I (LPS core synthesis), no gene assigned.
- ADP-L-glycero-D-manno-heptose + phospho-heptosyl-heptosyl-kdo2-lipidA -> ADP + heptosyl-phospho-heptosyl-heptosyl-kdo2-lipidA in the cytosol. heptosyltransferase III (LPS core synthesis), no gene assigned.
- ATP + heptosyl-phospho-heptosyl-heptosyl-kdo2-lipidA -> ADP + H+ + phospho-heptosyl-phospho-heptosyl-heptosyl-kdo2-lipidA in the cytosol. LPS heptose kinase II (LPS core synthesis), no gene assigned.
- CMP-KDO + phospho-heptosyl-phospho-heptosyl-heptosyl-kdo2-lipidA -> CMP + H+ + kdo-phospho-heptosyl-phospho-heptosyl-heptosyl-kdo2-lipidA in the cytosol. 3-deoxy-D-manno-octulosonic acid transferase III (LPS core biosynthesis), no gene assigned.
- 4 H+ + dTDP-rhamnose + kdo-phospho-heptosyl-phospho-heptosyl-heptosyl-kdo2-lipidA -> dTDP + inner core oligosaccharide lipid A in the cytosol. rhamnosyltransferase I (LPS core biosynthesis), no gene assigned.
- UDP-glucose + inner core oligosaccharide lipid A -> UDP + 4 H+ + glucosyl-inner core oligosaccharide lipid A in the cytosol. glucosyltransferase I (LPS core synthesis), no gene assigned.
- UDP-glucose + glucosyl-inner core oligosaccharide lipid A -> UDP + galactosyl-glucosyl-inner core oligosaccharide lipid A in the cytosol. galactosyltransferase I (LPS core synthesis), no gene assigned.
- UDP-glucose + galactosyl-glucosyl-inner core oligosaccharide lipid A -> UDP + glucosyl-galactosyl-glucosyl-inner core oligosaccharide lipid A in the cytosol. glucosyltransferase II (LPS core synthesis), no gene assigned.
- UDP-glucose + glucosyl-galactosyl-glucosyl-inner core oligosaccharide lipid A -> UDP + glucosyl-glucosyl-galactosyl-glucosyl-inner core oligosaccharide lipid A in the cytosol. glucosyltransferase III (LPS core synthesis), no gene assigned.
- ADP-L-glycero-D-manno-heptose + glucosyl-glucosyl-galactosyl-glucosyl-inner core oligosaccharide lipid A -> ADP + core oligosaccharide lipid A in the cytosol. heptosyltransferase IV (LPS core synthesis), no gene assigned.